Sulfur metabolism in Prevotella melaninogenica D18
Subsystem of AGORA2 Prevotella melaninogenica D18, a genome-scale metabolic model of Prevotella melaninogenica D18, version 2.01. It holds 6 reactions and 11 genes.
Reactions are grouped by the subsystem they have in other AGORA2 strains.

- S-Alkyl-L-cysteine S-oxide ⇌ 2-aminoacrylic acid + Alkyl sulfenate in the cytoplasm. S-Alkyl-L-cysteine S-oxide alkyl-sulfenate-lyase, encoded by WP_004360095.1 or HMPREF0660_RS05765.
- 2 Aryl thiol + Hydroperoxide ⇌ H2O + alcohol + Oxidized thiol-containing reductant (R-S-S-R) in the cytoplasm. thiol-containing-reductant:hydroperoxide oxidoreductase, encoded by WP_004361409.1 or WP_004358646.1.
- Acetoacetate + Coenzyme M + NADP+ ⇌ CO2 + NADPH + 2-(2-Oxopropylthio)ethanesulfonate in the cytoplasm. 2-mercaptoethanesulfonate,acetoacetate:NADP+ oxidoreductase, encoded by WP_004359984.1.
- H2O + S-Methyl-3-phospho-1-thio-D-glycerate ⇌ H+ + S-Methyl-1-thio-D-glycerate + phosphate in the cytoplasm. S-Methyl-3-phospho-1-thio-D-glycerate phosphohydrolase, encoded by HMPREF0660_RS02560 or HMPREF0660_RS04705 or WP_036885819.1 or HMPREF0660_RS03655.
- H+ + NADPH + Oxidized thioredoxin ⇌ NADP+ + Reduced thioredoxin in the cytoplasm. Thioredoxin reductase (EC 1.8.1.9), encoded by HMPREF0660_RS05260. MetaNetX MNXR84310.
- 2 Reduced glutathione + thiosulfate(2-) ⇌ Oxidized glutathione + Hydrogen sulfide + Sulfite in the cytoplasm. Thiosulfate thiol sulfurtransferase, encoded by WP_004358703.1. MetaNetX MNXR84885.

Genes: WP_004360095.1, HMPREF0660_RS05765, WP_004361409.1, WP_004358646.1, WP_004359984.1, HMPREF0660_RS02560, HMPREF0660_RS04705, WP_036885819.1, HMPREF0660_RS03655, HMPREF0660_RS05260, WP_004358703.1